Organism: Rotaria socialis. Proteins placed by automatic annotation (unreviewed entries).

Sub-pathway: L-cysteine from L-homocysteine and L-serine
Step 1 of 2: cystathionine beta-synthase (EC 4.2.1.22). Genes: UJA718_LOCUS17354 (A0A817PKA4)
  L-homocysteine + L-serine = L,L-cystathionine + H2O [RHEA:10112]

Not placed at a step:
Other members. Genes: UJA718_LOCUS11920 (A0A817LKX8), UJA718_LOCUS9967 (A0A818FFJ9), UJA718_LOCUS11554 (A0A820GRF9), UJA718_LOCUS11921 (A0A820YJ65)

Pathway: L-cysteine biosynthesis (amino-acid biosynthesis) in Rotaria socialis.
